A KEGG organism pathway
Organism: Pectobacterium odoriferum (Prokaryotes > Bacteria > Enterobacteria > Pectobacterium)
Derived from the reference map by orthology, which does not show that the pathway is active here.

[Reactions]
* L-Tyrosine => L-Tyrosyl-tRNA(Tyr). ATP + L-Tyrosine + tRNA(Tyr) <=> AMP + Diphosphate + L-Tyrosyl-tRNA(Tyr) (R02918, EC 6.1.1.1). Catalysed by tyrosyl-tRNA synthetase: BCS7_11950.
* L-Alanine => L-Alanyl-tRNA. ATP + L-Alanine + tRNA(Ala) <=> AMP + Diphosphate + L-Alanyl-tRNA (R03038, EC 6.1.1.7). Catalysed by alanyl-tRNA synthetase: BCS7_16100.
* L-Arginine => L-Arginyl-tRNA(Arg). ATP + L-Arginine + tRNA(Arg) <=> AMP + Diphosphate + L-Arginyl-tRNA(Arg) (R03646, EC 6.1.1.19). Catalysed by arginyl-tRNA synthetase: BCS7_09050.
* L-Asparagine => L-Asparaginyl-tRNA(Asn). ATP + L-Asparagine + tRNA(Asn) <=> AMP + Diphosphate + L-Asparaginyl-tRNA(Asn) (R03648, EC 6.1.1.22). Catalysed by asparaginyl-tRNA synthetase: BCS7_08935.
* L-Cysteine => L-Cysteinyl-tRNA(Cys). ATP + L-Cysteine + tRNA(Cys) <=> AMP + Diphosphate + L-Cysteinyl-tRNA(Cys) (R03650, EC 6.1.1.16). Catalysed by cysteinyl-tRNA synthetase: cysS (BCS7_14925).
* L-Glutamine => Glutaminyl-tRNA. ATP + L-Glutamine + tRNA(Gln) <=> AMP + Diphosphate + Glutaminyl-tRNA (R03652, EC 6.1.1.18). Catalysed by glutaminyl-tRNA synthetase: BCS7_06210.
* Glycine => Glycyl-tRNA(Gly). ATP + Glycine + tRNA(Gly) <=> AMP + Diphosphate + Glycyl-tRNA(Gly) (R03654, EC 6.1.1.14). Catalysed by glycyl-tRNA synthetase alpha chain: BCS7_00220; glycyl-tRNA synthetase beta chain: glyS (BCS7_00225).
* L-Histidine => L-Histidyl-tRNA(His). ATP + L-Histidine + tRNA(His) <=> AMP + Diphosphate + L-Histidyl-tRNA(His) (R03655, EC 6.1.1.21). Catalysed by histidyl-tRNA synthetase: hisS (BCS7_15270).
* L-Isoleucine => L-Isoleucyl-tRNA(Ile). ATP + L-Isoleucine + tRNA(Ile) <=> AMP + Diphosphate + L-Isoleucyl-tRNA(Ile) (R03656, EC 6.1.1.5). Catalysed by isoleucyl-tRNA synthetase: ileS (BCS7_18285).
* L-Leucine => L-Leucyl-tRNA. ATP + L-Leucine + tRNA(Leu) <=> AMP + Diphosphate + L-Leucyl-tRNA (R03657, EC 6.1.1.4). Catalysed by leucyl-tRNA synthetase: leuS (BCS7_06090).
* L-Lysine => L-Lysyl-tRNA. ATP + L-Lysine + tRNA(Lys) <=> AMP + Diphosphate + L-Lysyl-tRNA (R03658, EC 6.1.1.6). Catalysed by lysyl-tRNA synthetase, class II: lysS (BCS7_03270).
* L-Methionine => L-Methionyl-tRNA. ATP + L-Methionine + tRNA(Met) <=> AMP + Diphosphate + L-Methionyl-tRNA (R03659, EC 6.1.1.10). Catalysed by methionyl-tRNA synthetase: metG (BCS7_06605).
* L-Methionyl-tRNA + 10-Formyltetrahydrofolate <=> Tetrahydrofolate + N-Formylmethionyl-tRNA (R03940, EC 2.1.2.9). Catalysed by methionyl-tRNA formyltransferase: fmt (BCS7_18900).
* L-Phenylalanine => L-Phenylalanyl-tRNA(Phe). ATP + L-Phenylalanine + tRNA(Phe) <=> AMP + Diphosphate + L-Phenylalanyl-tRNA(Phe) (R03660, EC 6.1.1.20). Catalysed by phenylalanyl-tRNA synthetase alpha chain: BCS7_09785; phenylalanyl-tRNA synthetase beta chain: pheT (BCS7_09790).
* L-Proline => L-Prolyl-tRNA(Pro). ATP + L-Proline + tRNA(Pro) <=> AMP + Diphosphate + L-Prolyl-tRNA(Pro) (R03661, EC 6.1.1.15). Catalysed by prolyl-tRNA synthetase: BCS7_16890.
* L-Serine => L-Seryl-tRNA(Ser). ATP + L-Serine + tRNA(Ser) <=> AMP + Diphosphate + L-Seryl-tRNA(Ser) (R03662, EC 6.1.1.11). Catalysed by seryl-tRNA synthetase: BCS7_08620.
* L-Threonine => L-Threonyl-tRNA(Thr). ATP + L-Threonine + tRNA(Thr) <=> AMP + Diphosphate + L-Threonyl-tRNA(Thr) (R03663, EC 6.1.1.3). Catalysed by threonyl-tRNA synthetase: thrS (BCS7_09765).
* L-Tryptophan => L-Tryptophanyl-tRNA(Trp). ATP + L-Tryptophan + tRNA(Trp) <=> AMP + Diphosphate + L-Tryptophanyl-tRNA(Trp) (R03664, EC 6.1.1.2). Catalysed by tryptophanyl-tRNA synthetase: BCS7_19355.
* L-Valine => L-Valyl-tRNA(Val). ATP + L-Valine + tRNA(Val) <=> AMP + Diphosphate + L-Valyl-tRNA(Val) (R03665, EC 6.1.1.9). Catalysed by valyl-tRNA synthetase: BCS7_02000.
* L-Aspartate => L-Aspartyl-tRNA(Asp). tRNA(Asp) + L-Aspartate + ATP <=> L-Aspartyl-tRNA(Asp) + Diphosphate + AMP (R05577, EC 6.1.1.12). Catalysed by aspartyl-tRNA synthetase: BCS7_09090.
* L-Glutamate => L-Glutamyl-tRNA(Glu). tRNA(Glu) + L-Glutamate + ATP <=> L-Glutamyl-tRNA(Glu) + Diphosphate + AMP (R05578, EC 6.1.1.17). Catalysed by glutamyl-tRNA synthetase: gltX (BCS7_15635).
* L-Serine => L-Seryl-tRNA(Sec). ATP + L-Serine + tRNA(Sec) <=> AMP + Diphosphate + L-Seryl-tRNA(Sec) (R08218, EC 6.1.1.11). Catalysed by seryl-tRNA synthetase: BCS7_08620.

[Other genes on the map]
* BCS7_00875: tRNA-Ala [K14218]
* BCS7_15620: tRNA-Ala [K14218]
* BCS7_15625: tRNA-Ala [K14218]
* BCS7_15950: tRNA-Ala [K14218]
* BCS7_20220: tRNA-Ala [K14218]
* BCS7_14460: tRNA-Arg [K14219]
* BCS7_14785: tRNA-Arg [K14219]
* BCS7_16075: tRNA-Arg [K14219]
* BCS7_16080: tRNA-Arg [K14219]
* BCS7_16085: tRNA-Arg [K14219]
* BCS7_19995: tRNA-Arg [K14219]
* BCS7_06895: tRNA-Asn [K14220]
* BCS7_07420: tRNA-Asn [K14220]
* BCS7_13490: tRNA-Asn [K14220]
* BCS7_15895: tRNA-Asp [K14221]
* BCS7_15935: tRNA-Asp [K14221]
* BCS7_20205: tRNA-Asp [K14221]
* BCS7_13435: tRNA-Cys [K14222]
* BCS7_06155: tRNA-Gln [K14223]
* BCS7_06165: tRNA-Gln [K14223]
* BCS7_06170: tRNA-Gln [K14223]
* BCS7_01070: tRNA-Glu [K14224]
* BCS7_16850: tRNA-Glu [K14224]
* BCS7_18850: tRNA-Glu [K14224]
* BCS7_21520: tRNA-Glu [K14224]
* BCS7_00920: tRNA-Gly [K14225]
* BCS7_03285: tRNA-Gly [K14225]
* BCS7_13440: tRNA-Gly [K14225]
* BCS7_18615: tRNA-Gly [K14225]
* BCS7_18690: tRNA-Gly [K14225]
* BCS7_18695: tRNA-Gly [K14225]
* BCS7_19990: tRNA-His [K14226]
* BCS7_00870: tRNA-Ile [K14227]
* BCS7_15955: tRNA-Ile [K14227]
* BCS7_20225: tRNA-Ile [K14227]
* BCS7_02025: tRNA-Leu [K14228]
* BCS7_02915: tRNA-Leu [K14228]
* BCS7_03140: tRNA-Leu [K14228]
* BCS7_03145: tRNA-Leu [K14228]
* BCS7_03150: tRNA-Leu [K14228]
* BCS7_06175: tRNA-Leu [K14228]
* BCS7_13430: tRNA-Leu [K14228]
* BCS7_19985: tRNA-Leu [K14228]
* BCS7_06435: tRNA-Lys [K14229]
* BCS7_06440: tRNA-Lys [K14229]
* BCS7_13470: tRNA-Lys [K14229]
* BCS7_15655: tRNA-Lys [K14229]
* BCS7_02795: tRNA-Met [K14230]
* BCS7_02990: tRNA-Met [K14230]
* BCS7_04850: tRNA-Met [K14230]
* BCS7_04855: tRNA-Met [K14230]
* BCS7_04860: tRNA-Met [K14230]
* BCS7_06160: tRNA-Met [K14230]
* BCS7_06180: tRNA-Met [K14230]
* BCS7_02550: tRNA-Phe [K14231]
* BCS7_04685: tRNA-Phe [K14231]
* BCS7_08140: tRNA-Pro [K14232]
* BCS7_19980: tRNA-Pro [K14232]
* BCS7_21260: tRNA-Pro [K14232]
* BCS7_06575: tRNA-Ser [K14233]
* BCS7_07430: tRNA-Ser [K14233]
* BCS7_09000: tRNA-Ser [K14233]
* BCS7_12710: tRNA-Ser [K14233]
* BCS7_12825: tRNA-Ser [K14233]
* BCS7_16090: tRNA-Ser [K14233]
* BCS7_00910: tRNA-Thr [K14234]
* BCS7_00925: tRNA-Thr [K14234]
* BCS7_16490: tRNA-Thr [K14234]
* BCS7_16835: tRNA-Thr [K14234]
* BCS7_20200: tRNA-Trp [K14235]
* BCS7_00915: tRNA-Tyr [K14236]
* BCS7_10200: tRNA-Tyr [K14236]
* BCS7_12015: tRNA-Val [K14237]
* BCS7_12055: tRNA-Val [K14237]
* BCS7_15640: tRNA-Val [K14237]
* BCS7_15645: tRNA-Val [K14237]
* BCS7_15650: tRNA-Val [K14237]

[Compounds on the reference map, across all species]
L-Glutamate; Glycine; L-Alanine; L-Lysine; L-Aspartate; L-Arginine; L-Glutamine; L-Serine; L-Methionine; L-Tryptophan; L-Phenylalanine; L-Tyrosine; L-Cysteine; Tetrahydrofolate; L-Leucine; L-Histidine; L-Proline; L-Asparagine; L-Valine; L-Threonine; 10-Formyltetrahydrofolate; L-Isoleucine; L-Alanyl-tRNA; O-Phospho-L-serine; L-Lysyl-tRNA; L-Leucyl-tRNA; L-Arginyl-tRNA(Arg); Glutaminyl-tRNA; Glycyl-tRNA(Gly); L-Methionyl-tRNA; L-Seryl-tRNA(Ser); L-Valyl-tRNA(Val); L-Prolyl-tRNA(Pro); L-Tyrosyl-tRNA(Tyr); L-Aspartyl-tRNA(Asp); L-Glutamyl-tRNA(Glu); L-Histidyl-tRNA(His); L-Threonyl-tRNA(Thr); L-Cysteinyl-tRNA(Cys); L-Isoleucyl-tRNA(Ile); N-Formylmethionyl-tRNA; L-Asparaginyl-tRNA(Asn); L-Phenylalanyl-tRNA(Phe); L-Tryptophanyl-tRNA(Trp); L-Glutamyl-tRNA(Gln); L-Aspartyl-tRNA(Asn); L-Seryl-tRNA(Sec); L-Selenocysteinyl-tRNA(Sec); L-Pyrrolysine; O-Phosphoseryl-tRNA(Sec); O-Phosphoseryl-tRNA(Cys); L-Pyrrolysyl-tRNA(Pyl)

This pathway is Aminoacyl-tRNA biosynthesis - Pectobacterium odoriferum.
KEGG pathway pcv00970
Class: Genetic Information Processing > Translation

[Related pathways]
* Alanine, aspartate and glutamate metabolism; Glycine, serine and threonine metabolism; Cysteine and methionine metabolism; Valine, leucine and isoleucine biosynthesis; Lysine biosynthesis; Arginine and proline metabolism; Histidine metabolism; Tryptophan metabolism; Phenylalanine, tyrosine and tryptophan biosynthesis
